L-phenylalanine degradation in Bradyrhizobium forestalis

Class: Amino-acid degradation. Proteins placed by automatic annotation (unreviewed entries).

Sub-pathway: acetoacetate and fumarate from L-phenylalanine
Step 4 of 6: homogentisate 1,2-dioxygenase (EC 1.13.11.5). Genes: hmgA (CVM73_36370, A0A2M8QXY6)
  homogentisate + O2 = 4-maleylacetoacetate + H(+) [RHEA:15449]

Not placed at a step:
Other members. Genes: fahA (CVM73_36375, A0A2M8QXV6)
